EMBL GEMs Chlorobium phaeovibrioides DSM 265: Glycine and Serine Metabolism
Organism: Chlorobium phaeovibrioides DSM 265
5 reactions and 5 genes.
The model file names no subsystems; reactions are grouped by the subsystem or pathway that their identifiers have in BiGG, VMH, KEGG or MetaCyc, so a group may be only a fragment of its pathway.

reaction | equation | compartment | EC | gene rule | PMID
D-serine dehydrogenase | Nicotinamide adenine dinucleotide phosphate + D-Serine <-> 2-Aminomalonate semialdehyde + H+ + Nicotinamide adenine dinucleotide phosphate - reduced | cytosol | - | WP_011890282.1 | -
L-serine dehydrogenase | Nicotinamide adenine dinucleotide phosphate + L-Serine <-> 2-Aminomalonate semialdehyde + H+ + Nicotinamide adenine dinucleotide phosphate - reduced | cytosol | 1.1.1.276 | WP_011890282.1 or WP_011890415.1 | -
Phosphoserine phosphatase (L-serine) | H2O + O-Phospho-L-serine -> Phosphate + L-Serine | cytosol | 3.1.3.3 | WP_011890824.1 | -
Glycine hydroxymethyltransferase, reversible | L-Serine + 5,6,7,8-Tetrahydrofolate <-> Glycine + H2O + 5,10-Methylenetetrahydrofolate | cytosol | 2.1.2.1 | WP_011890615.1 | -
Glycine C-acetyltransferase | Acetyl-CoA + Glycine <-> L-2-Amino-3-oxobutanoate + Coenzyme A | cytosol | 2.3.1.37 | WP_041470012.1 | -